Pathway: Inositol phosphate metabolism - Shewanella psychrotolerans
KEGG pathway spsj00562
Organism: Shewanella psychrotolerans (Prokaryotes > Bacteria > other Gammaproteobacteria > Shewanella)
Genes are placed on KEGG's reference pathway by orthology. The organism may not use every step.
Only part of this genome's gene assignments is listed here.
Class: Metabolism > Carbohydrate metabolism

## Reactions
- 1D-myo-Inositol 3-phosphate => myo-Inositol. 1D-myo-Inositol 3-phosphate + H2O <=> myo-Inositol + Orthophosphate (R01187, EC 3.1.3.25). Catalysed by myo-inositol-1(or 4)-monophosphatase: suhB (K0I62_07910).
- Inositol 1-phosphate => myo-Inositol. Inositol 1-phosphate + H2O <=> myo-Inositol + Orthophosphate (R01185, EC 3.1.3.25). Catalysed by myo-inositol-1(or 4)-monophosphatase: suhB.
- Glycerone phosphate => D-Glyceraldehyde 3-phosphate. D-Glyceraldehyde 3-phosphate <=> Glycerone phosphate (R01015, EC 5.3.1.1). Catalysed by triosephosphate isomerase (TIM): tpiA (K0I62_13980).
- myo-Inositol 4-phosphate => myo-Inositol. myo-Inositol 4-phosphate + H2O <=> myo-Inositol + Orthophosphate (R01186, EC 3.1.3.25). Catalysed by myo-inositol-1(or 4)-monophosphatase: suhB.
